Organism: Pseudonocardia benzenivorans CB1190. Proteins placed by automatic annotation (unreviewed entries).

Sub-pathway: UDP-N-acetyl-alpha-D-glucosamine from N-acetyl-alpha-D-glucosamine 1-phosphate
Step 1 of 1: UDP-N-acetylglucosamine diphosphorylase (EC 2.7.7.23); glucosamine-1-phosphate N-acetyltransferase (EC 2.3.1.157). Genes: glmU (Psed_0876, F4CSF6)
  N-acetyl-alpha-D-glucosamine 1-phosphate + UTP + H(+) = UDP-N-acetyl-alpha-D-glucosamine + diphosphate [RHEA:13509]
  alpha-D-glucosamine 1-phosphate + acetyl-CoA = N-acetyl-alpha-D-glucosamine 1-phosphate + CoA + H(+) [RHEA:13725]

Pathway: UDP-N-acetyl-alpha-D-glucosamine biosynthesis (nucleotide-sugar biosynthesis) in Pseudonocardia benzenivorans CB1190.
